Organism: Arabidopsis lyrata
Source: PlantRegMap
Method: promoter motif matches that lie in conserved elements or pass the FunTFBS conservation filter

Targets with a functional binding site (FunTFBS) (6):
323639, 329184, 478845, 928719, 930793, 934945

Targets with a motif in a conserved element (65):
311988, 312429, 313994, 316284, 321364, 326001, 337119, 471048, 471721, 471723, 474484, 475362, 476317, 477122, 477348, 478517, 480601, 481703, 483263, 484801, 485419, 485553, 485617, 485891, 486045,
487508, 488292, 488611, 490808, 491484, 491790, 491957, 492066, 492221, 493562, 493744, 494363, 496056, 887824, 903706, 918814, 919235, 919352, 920122, 924018, 924790, 925489, 927674, 931262, 933576,
934091, 935343, 935472, 937795, 940858, 941275, 944477, 944750, 945689, 946399, 947883, 947892, 948335, 950127, 951390

Regulon: 931663 targets
